glycine biosynthesis III

Organism: Mimulus guttatus
Source: MguttatusCyc enzyme list, placed on PMN pathways by enzyme name (computationally predicted pathway/genome database)

Identifier: GLYSYN-ALA-PWY
Pathway class: Glycine Biosynthesis
Evidence in the reference record: computational

Summary (from the reference record of this pathway):
General Background

Saccharomyces cerevisiae can biosynthesize glycine via three different pathways.

When the cells are grown with glucose as the carbon source, two alternative pathways operate. In one pathway L-threonine aldolase, encoded by GLY1, produces glycine from L-threonine (which is produced from the glycolytic intermediate oxaloacetate) (see glycine biosynthesis IV). In the other pathway glycine is formed from L-serine (a product of 3-phospho-D-glycerate, another glycolytic intermediate) via two serine hydroxymethyltransferases - a cytosolic enzyme (SHMT2) and a mitochondrial enzyme (SHMT1) (see glycine biosynthesis I). The two isoforms are reported to work in opposite directions, depending on the culture conditions [PMID 9398220].

When the cells are grown with a non-fermentable carbon source, such as ethanol and acetate, glycine is produced from glyoxylate, a product of the glyoxylate cycle, by the enzyme alanine--glyoxylate aminotransferase 1 (see glycine biosynthesis III).

About This Pathway

alanine--glyoxylate aminotransferase 1 is one of three different enzymes used for glycine synthesis in Saccharomyces cerevisiae. This enzyme is active only during growth on non-fermentable carbon sources, and enables Saccharomyces cerevisiae to grow on ethanol as sole carbon source, by alleviating the need for glycolytic intermediates as the precursors for glycine [PMID 14745783].

Alanine--glyoxylate transaminase is widely distributed, and has been documented in archaea, bacteria and eukaryota.

Steps:
1. glyoxylate + L-alanine <=> glycine + pyruvate (EC 2.6.1.44; ALANINE--GLYOXYLATE-AMINOTRANSFERASE-RXN)
   enzyme: serine--pyruvate aminotransferase, encoded by Migut.L00087, Migut.L01482, Migut.N02365, Migut.J00072, Migut.D00838

Genes (5): Migut.L00087, Migut.L01482, Migut.N02365, Migut.J00072, Migut.D00838
